# Chromatin organisation > organelle machinery > plastid nucleoid-associated activities > regulatory protein (TCP34)

Organism: Arabidopsis thaliana
Source: MapMan bin assignment (MapMan store resource 532)

Genes assigned to this bin (1):
- AT3G26580 (Tetratricopeptide repeat (TPR)-like superfamily protein)

Identifier: 12.7.2.2
Parent bin: Chromatin organisation > organelle machinery > plastid nucleoid-associated activities
